Organism: Candida viswanathii. Proteins placed by automatic annotation (unreviewed entries).

Member: 2-(3-amino-3-carboxypropyl)histidine synthase (EC 2.5.1.108). Genes: DPH1_1 (Cantr_04077, A0A367XR67), DPH1_0 (Cantr_03008, A0A367YNM2)
  L-histidyl-[translation elongation factor 2] + S-adenosyl-L-methionine = 2-[(3S)-amino-3-carboxypropyl]-L-histidyl-[translation elongation factor 2] + S-methyl-5'-thioadenosine + H(+) [RHEA:36783]
Member: diphthine methyl ester synthase (EC 2.1.1.314). Genes: DPH5_0 (Cantr_00571, A0A367YIU1)
  2-[(3S)-amino-3-carboxypropyl]-L-histidyl-[translation elongation factor 2] + 4 S-adenosyl-L-methionine = diphthine methyl ester-[translation elongation factor 2] + 4 S-adenosyl-L-homocysteine + 3 H(+) [RHEA:42652]
Member. Genes: DPH3_1 (Cantr_03030, A0A367XMA8)
  2 [3Fe-4S](0)-[protein] + 2 Fe(2+)-[Dph3] + NADH = 2 [4Fe-4S](1+)-[protein] + 2 [Dph3] + NAD(+) + H(+) [RHEA:71239]
  [3Fe-4S](1+)-[protein] + Fe(2+)-[Dph3] = [3Fe-4S](0)-[protein] + Fe(3+)-[Dph3] [RHEA:71235]
Other members. Genes: JJJ3_1 (Cantr_03685, A0A367XNN6), DPH2 (Cantr_07128, A0A367XZR3), JJJ3_0 (Cantr_03402, A0A367YPR1)

Pathway: peptidyl-diphthamide biosynthesis (protein modification) in Candida viswanathii.
